Organism: Kineococcus aurantiacus. Proteins placed by automatic annotation (unreviewed entries).

Sub-pathway: FAD from FMN
Step 1 of 1: FAD synthase (EC 2.7.7.2); riboflavin kinase (EC 2.7.1.26). Genes: BJ968_003886 (A0A7Y9DPU9)
  FMN + ATP + H(+) = FAD + diphosphate [RHEA:17237]
  riboflavin + ATP = FMN + ADP + H(+) [RHEA:14357]

Pathway: FAD biosynthesis (cofactor biosynthesis) in Kineococcus aurantiacus.
